# Proximal tubule bicarbonate reclamation - Odobenus rosmarus divergens (Pacific walrus)
KEGG pathway oro04964
Organism: Odobenus rosmarus divergens (Pacific walrus) (Eukaryotes > Animals > Mammals > Carnivora)
The steps and any description are KEGG's general ones. This genome's genes are matched to them by orthology.
Class: Organismal Systems > Excretory system

Genes
- MDH1 (101376601): malate dehydrogenase, cytoplasmic isoform X1 [K00025; EC 1.1.1.37]
- GLUD1 (101363061): glutamate dehydrogenase 1, mitochondrial [K00261; EC 1.4.1.3]
- 101378537: LOW QUALITY PROTEIN: glutamate dehydrogenase 1, mitochondrial-like [K00261; EC 1.4.1.3]
- 101378893: LOW QUALITY PROTEIN: glutamate dehydrogenase 1, mitochondrial-like [K00261; EC 1.4.1.3]
- GLS2 (101370122): glutaminase liver isoform, mitochondrial isoform X1 [K01425; EC 3.5.1.2]
- GLS (101378308): glutaminase kidney isoform, mitochondrial isoform X1 [K01425; EC 3.5.1.2]
- FXYD2 (101382690): sodium/potassium-transporting ATPase subunit gamma isoform X2 [K01538]
- ATP1A1 (101366083): sodium/potassium-transporting ATPase subunit alpha-1 isoform X1 [K01539; EC 7.2.2.13]
- ATP1A3 (101376936): sodium/potassium-transporting ATPase subunit alpha-3 isoform X1 [K01539; EC 7.2.2.13]
- ATP1A2 (101379349): sodium/potassium-transporting ATPase subunit alpha-2 [K01539; EC 7.2.2.13]
- ATP1A4 (101379646): sodium/potassium-transporting ATPase subunit alpha-4 [K01539; EC 7.2.2.13]
- ATP1B2 (101362729): sodium/potassium-transporting ATPase subunit beta-2 [K01540]
- ATP1B3 (101368218): sodium/potassium-transporting ATPase subunit beta-3 isoform X1 [K01540]
- ATP1B4 (101376641): protein ATP1B4 isoform X2 [K01540]
- ATP1B1 (101377129): sodium/potassium-transporting ATPase subunit beta-1 [K01540]
- PCK1 (101374479): phosphoenolpyruvate carboxykinase, cytosolic [GTP] isoform X2 [K01596; EC 4.1.1.32]
- PCK2 (101382807): phosphoenolpyruvate carboxykinase [GTP], mitochondrial isoform X2 [K01596; EC 4.1.1.32]
- AQP1 (101379978): aquaporin-1 isoform X1 [K09864]
- SLC9A3 (101383717): solute carrier family 9 (sodium/hydrogen exchanger), member 3 [K12040]
- SLC4A4 (101385439): solute carrier family 4 (sodium bicarbonate cotransporter), member 4 [K13575]
- SLC38A3 (101367647): sodium-coupled neutral amino acid transporter 3 [K13576]
- SLC25A10 (101379919): solute carrier family 25 (mitochondrial dicarboxylate transporter), member 10 [K13577]
- CA2 (101373598): carbonic anhydrase 2 [K18245; EC 4.2.1.1]
- CA4 (101370681): carbonic anhydrase 4 [K18246; EC 4.2.1.1]
